Organism: Mucilaginibacter xinganensis. Proteins placed by automatic annotation (unreviewed entries).

Sub-pathway: XMP from IMP
Step 1 of 1: IMP dehydrogenase (EC 1.1.1.205). Genes: guaB (MuYL_2352, A0A223NXF5)
  IMP + NAD(+) + H2O = XMP + NADH + H(+) [RHEA:11708]

Pathway: XMP biosynthesis via de novo pathway (purine metabolism) in Mucilaginibacter xinganensis.
